L-histidine biosynthesis in Flavobacterium limnosediminis JC2902

Class: Amino-acid biosynthesis. Proteins placed by automatic annotation (unreviewed entries).

Sub-pathway: L-histidine from 5-phospho-alpha-D-ribose 1-diphosphate
Step 1 of 9: ATP phosphoribosyltransferase (EC 2.4.2.17). Genes: hisG (FLJC2902T_21760, V6SLU8)
  1-(5-phospho-beta-D-ribosyl)-ATP + diphosphate = 5-phospho-alpha-D-ribose 1-diphosphate + ATP [RHEA:18473]
Step 3 of 9: phosphoribosyl-AMP cyclohydrolase (EC 3.5.4.19); phosphoribosyl-ATP diphosphatase (EC 3.6.1.31). Genes: hisI (FLJC2902T_21830, V6SLA2)
  1-(5-phospho-beta-D-ribosyl)-5'-AMP + H2O = 1-(5-phospho-beta-D-ribosyl)-5-[(5-phospho-beta-D-ribosylamino)methylideneamino]imidazole-4-carboxamide [RHEA:20049]
  1-(5-phospho-beta-D-ribosyl)-ATP + H2O = 1-(5-phospho-beta-D-ribosyl)-5'-AMP + diphosphate + H(+) [RHEA:22828]
Step 4 of 9: 1-(5-phosphoribosyl)-5-[(5-phosphoribosylamino)methylideneamino]imidazole-4-carboxamide isomerase (EC 5.3.1.16). Genes: hisA (FLJC2902T_21810, V6SLV3)
  1-(5-phospho-beta-D-ribosyl)-5-[(5-phospho-beta-D-ribosylamino)methylideneamino]imidazole-4-carboxamide = 5-[(5-phospho-1-deoxy-D-ribulos-1-ylimino)methylamino]-1-(5-phospho-beta-D-ribosyl)imidazole-4-carboxamide [RHEA:15469]
Step 5 of 9: imidazole glycerol-phosphate synthase (EC 4.3.2.10). Genes: hisF (FLJC2902T_21820, V6SKI6)
  5-[(5-phospho-1-deoxy-D-ribulos-1-ylimino)methylamino]-1-(5-phospho-beta-D-ribosyl)imidazole-4-carboxamide + L-glutamine = D-erythro-1-(imidazol-4-yl)glycerol 3-phosphate + 5-amino-1-(5-phospho-beta-D-ribosyl)imidazole-4-carboxamide + L-glutamate + H(+) [RHEA:24793]
Step 5 of 9: imidazole glycerol-phosphate synthase (EC 4.3.2.10); glutaminase (EC 3.5.1.2). Genes: hisH (FLJC2902T_21800, V6SKU5)
  5-[(5-phospho-1-deoxy-D-ribulos-1-ylimino)methylamino]-1-(5-phospho-beta-D-ribosyl)imidazole-4-carboxamide + L-glutamine = D-erythro-1-(imidazol-4-yl)glycerol 3-phosphate + 5-amino-1-(5-phospho-beta-D-ribosyl)imidazole-4-carboxamide + L-glutamate + H(+) [RHEA:24793]
  L-glutamine + H2O = L-glutamate + NH4(+) [RHEA:15889]
Step 6 of 9: imidazoleglycerol-phosphate dehydratase (EC 4.2.1.19); histidinol-phosphatase (EC 3.1.3.15). Genes: hisB (FLJC2902T_21790, V6SS18)
  D-erythro-1-(imidazol-4-yl)glycerol 3-phosphate = 3-(imidazol-4-yl)-2-oxopropyl phosphate + H2O [RHEA:11040]
  L-histidinol phosphate + H2O = L-histidinol + phosphate [RHEA:14465]
Step 7 of 9: histidinol-phosphate transaminase (EC 2.6.1.9). Genes: hisC (FLJC2902T_21780, V6SL91)
  L-histidinol phosphate + 2-oxoglutarate = 3-(imidazol-4-yl)-2-oxopropyl phosphate + L-glutamate [RHEA:23744]
Step 9 of 9: histidinol dehydrogenase (EC 1.1.1.23). Genes: hisD (FLJC2902T_21770, V6SKI2)
  L-histidinol + 2 NAD(+) + H2O = L-histidine + 2 NADH + 3 H(+) [RHEA:20641]
